# Phytohormone action > signalling peptides > NCRP (non-cysteine-rich-peptide) category > PNP-peptide activity > PNP precursor polypeptide

Organism: Avicennia marina
Source: MapMan bin assignment (PLAZA 5.0)

Genes assigned to this bin (3):
- MSTRG.11759
- MSTRG.19683
- MSTRG.25857

Identifier: 11.10.1.12.1
Parent bin: Phytohormone action > signalling peptides > NCRP (non-cysteine-rich-peptide) category > PNP-peptide activity
